Organism: Bombilactobacillus bombi BI-2.5, genome GCF_003522965.1 (Bacilli); 2 of 10 orthologous groups of one pathway present.

- MetE, Methionine synthase II (cobalamin-independent) (COG0620; EC 2.1.1.14): DS830_RS05575 (WP_118908568.1, 379 aa)
- MetK, S-adenosylmethionine synthetase (COG0192; EC 2.5.1.6): DS830_RS01625 (WP_240366811.1, 399 aa)
Not found in this genome: ThrA (COG0460), MetA (COG1897), MetC (COG0626), MET2 (COG2021), MET17 (COG2873), MetH1 (COG0646), MetH2 (COG1410), MetK2 (COG1812)

Pathway or system: Methionine biosynthesis.
